Pathway: Arginine biosynthesis - Dermacentor albipictus (winter tick)
KEGG pathway dalb00220
Organism: Dermacentor albipictus (winter tick) (Eukaryotes > Animals > other Arthropods > Chelicerates)
The steps and any description are KEGG's general ones. This genome's genes are matched to them by orthology.
Class: Metabolism > Amino acid metabolism

Ornithine-ammonia cycle (module M00978, partly present):
1. Ammonia => L-Glutamine. ATP + L-Glutamate + Ammonia <=> ADP + Orthophosphate + L-Glutamine (R00253, EC 6.3.1.2). Catalysed by glutamine synthetase: 135906152, 139055433, 139055955, 139057255, 139057258, 139057261, Gs2 (139059054).
2. L-Glutamine => Carbamoyl phosphate. 2 ATP + L-Glutamine + HCO3- + H2O <=> 2 ADP + Orthophosphate + L-Glutamate + Carbamoyl phosphate (R00575, EC 6.3.5.5). Catalysed by carbamoyl-phosphate synthase / aspartate carbamoyltransferase / dihydroorotase: r (139061320).
3. Carbamoyl phosphate => L-Citrulline. Reaction R01398. No gene is listed for this step.
4. L-Citrulline => N-(L-Arginino)succinate. ATP + L-Citrulline + L-Aspartate <=> AMP + Diphosphate + N-(L-Arginino)succinate (R01954, EC 6.3.4.5). Catalysed by argininosuccinate synthase: Ass (135896233).
5. N-(L-Arginino)succinate => L-Arginine. N-(L-Arginino)succinate <=> Fumarate + L-Arginine (R01086, EC 4.3.2.1). Catalysed by argininosuccinate lyase: Argl (135918899).
6. L-Arginine => CO2 + Ammonia. Reaction R13308. No gene is listed for this step.

Further reactions:
L-Arginine => L-Ornithine + Urea. L-Arginine + H2O <=> L-Ornithine + Urea (R00551, EC 3.5.3.1). Catalysed by arginase: 135917412, 135917416, 135917417.
L-Glutamate <=> Ammonia. L-Glutamate + NAD+ + H2O <=> 2-Oxoglutarate + Ammonia + NADH + H+ (R00243, EC 1.4.1.3). Catalysed by glutamate dehydrogenase (NAD(P)+): Gdh (139049169).
L-Glutamate <=> Ammonia. L-Glutamate + NADP+ + H2O <=> 2-Oxoglutarate + Ammonia + NADPH + H+ (R00248, EC 1.4.1.3). Catalysed by glutamate dehydrogenase (NAD(P)+): Gdh.
L-Arginine <=> L-Citrulline. 2 L-Arginine + 4 Oxygen + 3 NADPH + 3 H+ <=> 2 Nitric oxide + 2 L-Citrulline + 3 NADP+ + 4 H2O (R00557, EC 1.14.13.39). Catalysed by nitric-oxide synthase, brain: Nos (135918322).
L-Glutamine => Ammonia. L-Glutamine + H2O <=> L-Glutamate + Ammonia (R00256, EC 3.5.1.2, 6.3.5.5). Catalysed by glutaminase: GLS (135906265); carbamoyl-phosphate synthase / aspartate carbamoyltransferase / dihydroorotase: r.
Urea => Ammonia + HCO3-. Urea + 2 H2O <=> HCO3- + 2 Ammonia (R13420, EC 3.5.1.5). Catalysed by urease: 135920148.
2-Oxoglutarate => L-Glutamate. L-Alanine + 2-Oxoglutarate <=> Pyruvate + L-Glutamate (R00258, EC 2.6.1.2). Catalysed by alanine transaminase: 135898048.
2-Oxoglutarate => L-Glutamate. L-Aspartate + 2-Oxoglutarate <=> Oxaloacetate + L-Glutamate (R00355, EC 2.6.1.1). Catalysed by aspartate aminotransferase, cytoplasmic: Got1 (135901472); aspartate aminotransferase, mitochondrial: Got2 (135906268).
